Glutamine biosynthesis in Edwardsiella ictaluri 93-146

Genome GCF_000022885.2 (Gammaproteobacteria); 6 of 6 orthologous groups present.

- GdhA, Glutamate dehydrogenase (COG0334; EC 1.4.1.2;EC 1.4.1.4): NT01EI_RS16385 (WP_015872897.1, 448 aa)
  L-glutamate + NAD(+) + H2O = 2-oxoglutarate + NH4(+) + NADH + H(+); L-glutamate + NADP(+) + H2O = 2-oxoglutarate + NH4(+) + NADPH + H(+)
- GlnA, Glutamine synthetase (COG0174; EC 6.3.1.2): NT01EI_RS16960 (WP_015873013.1, 469 aa)
  L-glutamate + NH4(+) + ATP = L-glutamine + ADP + phosphate + H(+)
- GltB1, Glutamate synthase domain 1 (COG0067; EC 1.4.1.13): NT01EI_RS02715 (WP_015870031.1, 1485 aa)
  2 L-glutamate + NADP(+) = L-glutamine + 2-oxoglutarate + NADPH + H(+)
- GltB2, Glutamate synthase domain 2 (COG0069; EC 1.4.1.13): NT01EI_RS02715 (WP_015870031.1, 1485 aa)
  2 L-glutamate + NADP(+) = L-glutamine + 2-oxoglutarate + NADPH + H(+)
- GltB3, Glutamate synthase domain 3 (COG0070; EC 1.4.1.13): NT01EI_RS02715 (WP_015870031.1, 1485 aa)
  2 L-glutamate + NADP(+) = L-glutamine + 2-oxoglutarate + NADPH + H(+)
- GltD, NADPH-dependent glutamate synthase small chain (COG0493; EC 1.4.1.13): NT01EI_RS02710 (WP_015870030.1, 472 aa), NT01EI_RS08440 (WP_015871248.1, 678 aa), NT01EI_RS15435 (WP_015872728.1, 1035 aa)
  2 L-glutamate + NADP(+) = L-glutamine + 2-oxoglutarate + NADPH + H(+)
